Lipid metabolism > lipid A biosynthesis > UDP-3-O-acyl N-acetylglucosamine deacetylase (LpxC)
Vanilla planifolia, MapMan bin assignment (PLAZA 5.0)

Identifier: 5.6.2
Parent bin: Lipid metabolism > lipid A biosynthesis

Genes assigned to this bin (2):
- HPP92_013128
- HPP92_013158
